Organism: Cucumis sativus
Source: MapMan bin assignment (MapMan store resource 536)

Genes assigned to this bin (1):
- csav3_2g027790

MapMan bin: Photosynthesis > photophosphorylation > photosystem I > LHC-I complex > component LHCa5
Identifier: 1.1.4.1.5
Parent bin: Photosynthesis > photophosphorylation > photosystem I > LHC-I complex
